L-homocysteine biosynthesis in Thalassorhabdomicrobium marinisediminis

Class: Amino-acid biosynthesis. Proteins placed by automatic annotation (unreviewed entries).

Sub-pathway: L-homocysteine from S-adenosyl-L-homocysteine
Step 1 of 1: adenosylhomocysteinase (EC 3.13.2.1). Genes: ahcY (DC363_03110, A0A2T7FZP6)
  S-adenosyl-L-homocysteine + H2O = L-homocysteine + adenosine [RHEA:21708]
